Organism: Marinobacterium iners DSM 11526. Proteins placed by automatic annotation (unreviewed entries).

Other members. Genes: efp (SAMN02745729_10988, A0A1H4EUW2)

Pathway: polypeptide chain elongation (protein biosynthesis) in Marinobacterium iners DSM 11526.
